A KEGG organism pathway
Organism: Thermatribacter velox (Prokaryotes > Bacteria > Atribacterota > Thermatribacter)
Genes are placed on KEGG's reference pathway by orthology. The organism may not use every step.
Only part of this genome's gene assignments is listed here.

## Reactions
- Glycerone phosphate => sn-Glycerol 1-phosphate. sn-Glycerol 1-phosphate + NAD+ <=> Glycerone phosphate + NADH + H+ (R05679, EC 1.1.1.261). Catalysed by glycerol-1-phosphate dehydrogenase [NAD(P)+]: QBE54_05240.
- Glycerone phosphate => sn-Glycerol 1-phosphate. sn-Glycerol 1-phosphate + NADP+ <=> Glycerone phosphate + NADPH + H+ (R05680, EC 1.1.1.261). Catalysed by glycerol-1-phosphate dehydrogenase [NAD(P)+]: QBE54_05240.
- sn-Glycerol 3-phosphate => 1-Acyl-sn-glycerol 3-phosphate. Acyl phosphate + sn-Glycerol 3-phosphate <=> 1-Acyl-sn-glycerol 3-phosphate + Orthophosphate (R12241, EC 2.3.1.275). Catalysed by acyl phosphate:glycerol-3-phosphate acyltransferase: plsY (QBE54_07450).

This pathway is Glycerophospholipid metabolism - Thermatribacter velox.
KEGG pathway tvx00564
Class: Metabolism > Lipid metabolism
